(R)-pantothenate biosynthesis in Tenuibacillus multivorans

Class: Cofactor biosynthesis. Proteins placed by automatic annotation (unreviewed entries).

Sub-pathway: (R)-pantoate from 3-methyl-2-oxobutanoate
Step 1 of 2: 3-methyl-2-oxobutanoate hydroxymethyltransferase (EC 2.1.2.11). Genes: panB (SAMN05216498_2660, A0A1H0CSX3)
  (6R)-5,10-methylene-5,6,7,8-tetrahydrofolate + 3-methyl-2-oxobutanoate + H2O = 2-dehydropantoate + (6S)-5,6,7,8-tetrahydrofolate [RHEA:11824]
Step 2 of 2: 2-dehydropantoate 2-reductase (EC 1.1.1.169). Genes: SAMN05216498_1272 (A0A1G9Y8N5)
  (R)-pantoate + NADP(+) = 2-dehydropantoate + NADPH + H(+) [RHEA:16233]

Sub-pathway: beta-alanine from L-aspartate
Step 1 of 1: aspartate 1-decarboxylase (EC 4.1.1.11). Genes: panD (SAMN05216498_2435, A0A1H0BYB2), panD (SAMN05216498_2658, A0A1H0CSL9)
  L-aspartate + H(+) = beta-alanine + CO2 [RHEA:19497]

Sub-pathway: (R)-pantothenate from (R)-pantoate and beta-alanine
Step 1 of 1: pantoate--beta-alanine ligase (AMP-forming) (EC 6.3.2.1). Genes: panC (SAMN05216498_2659, A0A1H0CSR7)
  (R)-pantoate + beta-alanine + ATP = (R)-pantothenate + AMP + diphosphate + H(+) [RHEA:10912]
